Photosystem II in Rhodobaca barguzinensis alga05

Genome GCF_001870665.2 (Alphaproteobacteria); 1 of 26 orthologous groups present.

- PsbD, Photosystem II reaction center D2, PsbD (COG5719): BG454_RS03060 (WP_071479742.1, 283 aa), BG454_RS03065 (WP_071479741.1, 308 aa)
Not found in this genome: PsbA (COG5716), PsbB (COG5717), PsbC (COG5718), PsbE (COG5720), PsbF (COG5721), PsbH (COG5722), PsbI (COG5723), PsbJ (COG5724), PsbK (COG5725), PsbL (COG5726), PsbM (COG5727), PsbN (COG5728), PsbO (COG5729), PsbP (COG5730), PsbT (COG5731), PsbW (COG5732), PsbX (COG5733), PsbY (COG5734), PsbZ (COG5735), Psb27 (COG5736), PsbU (COG5737), PsbV (COG5738), PsbQ (COG5739), THF1 (COG5740), Ycf12 (COG5741)
